A KEGG organism pathway
Organism: Methylococcus sp. EFPC2 (Prokaryotes > Bacteria > other Gammaproteobacteria > Methylococcus)
Derived from the reference map by orthology, which does not show that the pathway is active here.
Only part of this genome's gene assignments is listed here.

[Reaction sequence 1]
1. Pyruvate + Thiamin diphosphate => 2-(alpha-Hydroxyethyl)thiamine diphosphate. Pyruvate + Thiamin diphosphate <=> 2-(alpha-Hydroxyethyl)thiamine diphosphate + CO2 (R00014, EC 1.2.4.1). Catalysed by pyruvate dehydrogenase E1 component: aceE (JWZ97_07825).
2. 2-(alpha-Hydroxyethyl)thiamine diphosphate + Enzyme N6-(lipoyl)lysine <=> [Dihydrolipoyllysine-residue acetyltransferase] S-acetyldihydrolipoyllysine + Thiamin diphosphate (R03270, EC 1.2.4.1). Catalysed by pyruvate dehydrogenase E1 component: aceE.
3. [Dihydrolipoyllysine-residue acetyltransferase] S-acetyldihydrolipoyllysine <=> Acetyl-CoA + Enzyme N6-(dihydrolipoyl)lysine. Acetyl-CoA + Enzyme N6-(dihydrolipoyl)lysine <=> CoA + [Dihydrolipoyllysine-residue acetyltransferase] S-acetyldihydrolipoyllysine (R02569, EC 2.3.1.12). Catalysed by pyruvate dehydrogenase E2 component (dihydrolipoyllysine-residue acetyltransferase): aceF (JWZ97_07820).
Alternative to steps 1-3: Pyruvate => Acetyl-CoA. Pyruvate + CoA + NAD+ <=> Acetyl-CoA + CO2 + NADH + H+ (R00209, EC 1.2.1.104). Catalysed by pyruvate dehydrogenase E1 component: aceE; dihydrolipoyl dehydrogenase: lpdA (JWZ97_16985); pyruvate dehydrogenase E2 component (dihydrolipoyllysine-residue acetyltransferase): aceF. Alternatively: 2 Reduced ferredoxin + Acetyl-CoA + CO2 + 2 H+ <=> 2 Oxidized ferredoxin + Pyruvate + CoA (R01196, EC 1.2.7.1). Catalysed by pyruvate-ferredoxin/flavodoxin oxidoreductase: nifJ (JWZ97_00850). Alternatively: Pyruvate + CoA + Oxidized flavodoxin <=> Acetyl-CoA + CO2 + Reduced flavodoxin (R10866, EC 1.2.8.1). Catalysed by pyruvate-ferredoxin/flavodoxin oxidoreductase: nifJ.
4. Enzyme N6-(dihydrolipoyl)lysine <=> Enzyme N6-(lipoyl)lysine. Enzyme N6-(dihydrolipoyl)lysine + NAD+ <=> Enzyme N6-(lipoyl)lysine + NADH + H+ (R07618, EC 1.8.1.4). Catalysed by dihydrolipoyl dehydrogenase: lpdA.

[Further reactions]
alpha-D-Glucose => alpha-D-Glucose 6-phosphate. ATP + alpha-D-Glucose <=> ADP + alpha-D-Glucose 6-phosphate (R01786, EC 2.7.1.2). Catalysed by glucokinase: glk (JWZ97_03875).
alpha-D-Glucose 6-phosphate <=> D-Fructose 6-phosphate (R13199, EC 5.3.1.9). Catalysed by glucose-6-phosphate isomerase: pgi (JWZ97_15415).
D-Glyceraldehyde 3-phosphate <=> 3-Phospho-D-glyceroyl phosphate. D-Glyceraldehyde 3-phosphate + Orthophosphate + NAD+ <=> 3-Phospho-D-glyceroyl phosphate + NADH + H+ (R01061, EC 1.2.1.12). Catalysed by glyceraldehyde 3-phosphate dehydrogenase (phosphorylating): gap (JWZ97_13470).
2-Phospho-D-glycerate <=> Phosphoenolpyruvate. 2-Phospho-D-glycerate <=> Phosphoenolpyruvate + H2O (R00658, EC 4.2.1.11). Catalysed by enolase 1/2/3: eno (JWZ97_11545).
Phosphoenolpyruvate => Pyruvate. ATP + Pyruvate <=> ADP + Phosphoenolpyruvate (R00200, EC 2.7.1.40). Catalysed by pyruvate kinase: pyk (JWZ97_13465).
beta-D-Glucose => beta-D-Glucose 6-phosphate. ATP + beta-D-Glucose <=> ADP + beta-D-Glucose 6-phosphate (R01600, EC 2.7.1.2). Catalysed by glucokinase: glk.
alpha-D-Glucose 6-phosphate <=> beta-D-Glucose 6-phosphate (R02739, EC 5.3.1.9). Catalysed by glucose-6-phosphate isomerase: pgi.
alpha-D-Glucose 6-phosphate <=> beta-D-Fructose 6-phosphate (R02740, EC 5.3.1.9). Catalysed by glucose-6-phosphate isomerase: pgi.
Pyruvate <=> Phosphoenolpyruvate. ATP + Pyruvate + Orthophosphate <=> AMP + Phosphoenolpyruvate + Diphosphate (R00206, EC 2.7.9.1). Catalysed by pyruvate, orthophosphate dikinase: JWZ97_16345.
Acetate => Acetyl-CoA. ATP + Acetate + CoA <=> AMP + Diphosphate + Acetyl-CoA (R00235, EC 6.2.1.1). Catalysed by acetyl-CoA synthetase: acs (JWZ97_05330).
Ethanol <=> Acetaldehyde. Ethanol + 2 Ferricytochrome cL <=> Acetaldehyde + 2 Ferrocytochrome cL + 2 H+ (R09127, EC 1.1.2.7). Catalysed by methanol dehydrogenase (cytochrome c) subunit 1: JWZ97_00520; methanol dehydrogenase (cytochrome c) subunit 2: JWZ97_00535.

This pathway is Glycolysis / Gluconeogenesis - Methylococcus sp. EFPC2.
KEGG pathway meef00010
Class: Metabolism > Carbohydrate metabolism

[Modules complete in this genome]
Glycolysis, core module involving three-carbon compounds (M00002)
Glycolysis (Embden-Meyerhof pathway), glucose => pyruvate (M00001)
Pyruvate oxidation, pyruvate => acetyl-CoA (M00307)
